RNA processing > pre-mRNA splicing > U2-type-intron-specific major spliceosome > U5 small nuclear ribonucleoprotein particle (snRNP) > protein factor (PRPF8/SUS2)
Prasinoderma coloniale, MapMan bin assignment (PLAZA 5.0)

Identifier: 16.2.1.4.4
Parent bin: RNA processing > pre-mRNA splicing > U2-type-intron-specific major spliceosome > U5 small nuclear ribonucleoprotein particle (snRNP)

Genes assigned to this bin (1):
- PRCOL_00001855
